Pathway: Phosphotransferase system (PTS) - Chlamydia trachomatis A2497
KEGG pathway cra02060
Organism: Chlamydia trachomatis A2497 (Prokaryotes > Bacteria > Chlamydiota > Chlamydia)
Derived from the reference map by orthology, which does not show that the pathway is active here.
Class: Environmental Information Processing > Membrane transport

[Interactions and regulation (reference wiring, genes placed by orthology)]
* CTO_0364 [ptsI] activates CTO_0365 [ptsH] by phosphorylation.
* Nitrogen is linked to CTO_0312 [ptsN]/CTO_0313 [ptsN] (relation type not given).

[Genes]
* CTO_0364: Phosphoenolpyruvate-protein phosphotransferase [K08483; EC 2.7.3.9]
* CTO_0365: Phosphocarrier protein HPr [K02784]
* CTO_0312: Nitrogen regulatory IIA protein [K02806; EC 2.7.1.-]
* CTO_0313: PTS system, nitrogen regulatory IIA component [K02806; EC 2.7.1.-]
